Organism: Geodermatophilus tzadiensis. Proteins placed by automatic annotation (unreviewed entries).

Sub-pathway: L-serine from 3-phospho-D-glycerate
Step 1 of 3: phosphoglycerate dehydrogenase (EC 1.1.1.95); 2-oxoglutarate reductase (EC 1.1.1.399). Genes: LY71_115121 (A0A2T0TJ83), LY71_104194 (A0A2T0TWW4)
  (2R)-3-phosphoglycerate + NAD(+) = 3-phosphooxypyruvate + NADH + H(+) [RHEA:12641]
  (R)-2-hydroxyglutarate + NAD(+) = 2-oxoglutarate + NADH + H(+) [RHEA:49612]
Step 2 of 3: phosphoserine transaminase (EC 2.6.1.52). Genes: serC (LY71_10634, A0A2T0TUD1)
  O-phospho-L-serine + 2-oxoglutarate = 3-phosphooxypyruvate + L-glutamate [RHEA:14329]
  4-(phosphooxy)-L-threonine + 2-oxoglutarate = (R)-3-hydroxy-2-oxo-4-phosphooxybutanoate + L-glutamate [RHEA:16573]
Step 3 of 3: phosphoserine phosphatase (EC 3.1.3.3). Genes: LY71_102281 (A0A2T0TZW3)
  O-phospho-L-serine + H2O = L-serine + phosphate [RHEA:21208]
  O-phospho-D-serine + H2O = D-serine + phosphate [RHEA:24873]

Pathway: L-serine biosynthesis (amino-acid biosynthesis) in Geodermatophilus tzadiensis.
